Solute transport > carrier-mediated transport > DMT superfamily > solute transporter (NIPA)
Citrus clementina, MapMan bin assignment (PLAZA 5.0)

Identifier: 24.2.1.4
Parent bin: Solute transport > carrier-mediated transport > DMT superfamily

Genes assigned to this bin (8):
LOC18034555, LOC18036144, LOC18051336, LOC18050547, LOC18042268, LOC18040297, LOC18055767, LOC18031524
